Organism: Hymenobacter nivis. Proteins placed by automatic annotation (unreviewed entries).

Sub-pathway: L-leucine from 3-methyl-2-oxobutanoate
Step 2 of 4: 3-isopropylmalate dehydratase (EC 4.2.1.33). Genes: leuD (DDQ68_20780, A0A2Z3GR96), leuC (DDQ68_20775, A0A2Z3H1V8), leuC (EAH73_02895, A0A502HBR2), leuD (EAH73_02890, A0A502HG18)
  (2R,3S)-3-isopropylmalate = (2S)-2-isopropylmalate [RHEA:32287]
Step 3 of 4: 3-isopropylmalate dehydrogenase (EC 1.1.1.85). Genes: leuB (DDQ68_20785, A0A2Z3GSF5), leuB (EAH73_02885, A0A502HC11)
  (2R,3S)-3-isopropylmalate + NAD(+) = 4-methyl-2-oxopentanoate + CO2 + NADH [RHEA:32271]
Step 4 of 4: branched-chain-amino-acid transaminase (EC 2.6.1.42). Genes: DDQ68_10890 (A0A2Z3GWZ3)
  L-isoleucine + 2-oxoglutarate = (S)-3-methyl-2-oxopentanoate + L-glutamate [RHEA:24801]
  L-leucine + 2-oxoglutarate = 4-methyl-2-oxopentanoate + L-glutamate [RHEA:18321]
  L-valine + 2-oxoglutarate = 3-methyl-2-oxobutanoate + L-glutamate [RHEA:24813]
Step 4 of 4: branched-chain-amino-acid transaminase (EC 2.6.1.42). Genes: EAH73_06715 (A0A502GYM2)
  L-valine + 2-oxoglutarate = 3-methyl-2-oxobutanoate + L-glutamate [RHEA:24813]
  L-isoleucine + 2-oxoglutarate = (S)-3-methyl-2-oxopentanoate + L-glutamate [RHEA:24801]
  L-leucine + 2-oxoglutarate = 4-methyl-2-oxopentanoate + L-glutamate [RHEA:18321]

Pathway: L-leucine biosynthesis (amino-acid biosynthesis) in Hymenobacter nivis.
